A KEGG organism pathway
Organism: Paenibacillus lautus (Prokaryotes > Bacteria > Bacilli > Paenibacillus)
Projected from a reference pathway through KEGG orthologs, so not all of it need apply to this organism.

[Reactions]
- Succinate + Quinone => Fumarate + Hydroquinone. Quinone + Succinate <=> Hydroquinone + Fumarate (R02164, EC 1.3.5.1). Catalysed by succinate dehydrogenase flavoprotein subunit: D5F53_02880; succinate dehydrogenase iron-sulfur subunit: D5F53_02885; succinate dehydrogenase cytochrome b subunit: D5F53_02875.

[Other genes on the map]
- D5F53_02810: NAD(P)/FAD-dependent oxidoreductase [K03885; EC 1.6.5.9]
- D5F53_12025: pyridine nucleotide-disulfide oxidoreductase [K03885; EC 1.6.5.9]
- D5F53_25160: NAD(P)/FAD-dependent oxidoreductase [K03885; EC 1.6.5.9]
- D5F53_27525: 6-phosphogluconate dehydrogenase [K03885; EC 1.6.5.9]
- D5F53_18540: ubiquinol-cytochrome c reductase iron-sulfur subunit [K03886; EC 7.1.1.8]
- D5F53_18535: cytochrome b6 [K03887; EC 7.1.1.8]
- D5F53_18530: menaquinol-cytochrome C reductase [K03888; EC 7.1.1.8]
- D5F53_02665: protoheme IX farnesyltransferase [K02257; EC 2.5.1.141]
- D5F53_25910: cytochrome C oxidase subunit IV [K02277; EC 7.1.1.9]
- D5F53_25915: cytochrome (ubi)quinol oxidase subunit III [K02276; EC 7.1.1.9]
- ctaD (D5F53_25920): cytochrome c oxidase subunit I [K02274; EC 7.1.1.9]
- D5F53_04360: cytochrome C oxidase subunit II [K02275; EC 7.1.1.9]
- coxB (D5F53_25925): cytochrome c oxidase subunit II [K02275; EC 7.1.1.9]
- D5F53_02735: heme A synthase [K02259; EC 1.17.99.9]
- qoxD (D5F53_17185): cytochrome aa3 quinol oxidase subunit IV [K02829; EC 7.1.1.5]
- qoxD (D5F53_33140): cytochrome aa3 quinol oxidase subunit IV [K02829; EC 7.1.1.5]
- qoxC (D5F53_17180): cytochrome aa3 quinol oxidase subunit III [K02828; EC 7.1.1.5]
- qoxC (D5F53_33135): cytochrome aa3 quinol oxidase subunit III [K02828; EC 7.1.1.5]
- qoxB (D5F53_17175): cytochrome aa3 quinol oxidase subunit I [K02827; EC 7.1.1.5]
- qoxB (D5F53_33130): cytochrome aa3 quinol oxidase subunit I [K02827; EC 7.1.1.5]
- qoxA (D5F53_17170): cytochrome aa3 quinol oxidase subunit II [K02826; EC 7.1.1.5]
- qoxA (D5F53_33125): cytochrome aa3 quinol oxidase subunit II [K02826; EC 7.1.1.5]
- D5F53_02125: cytochrome ubiquinol oxidase subunit I [K00425; EC 7.1.1.7]
- D5F53_12685: cytochrome ubiquinol oxidase subunit I [K00425; EC 7.1.1.7]
- D5F53_31680: cytochrome ubiquinol oxidase subunit I [K00425; EC 7.1.1.7]
- D5F53_02130: cytochrome d ubiquinol oxidase subunit II [K00426; EC 7.1.1.7]
- D5F53_12690: cytochrome d ubiquinol oxidase subunit II [K00426; EC 7.1.1.7]
- cydB (D5F53_31685): cytochrome d ubiquinol oxidase subunit II [K00426; EC 7.1.1.7]
- D5F53_00310: F0F1 ATP synthase subunit alpha [K02111; EC 7.1.2.2, 7.2.2.1]
- atpD (D5F53_00320): F0F1 ATP synthase subunit beta [K02112; EC 7.1.2.2, 7.2.2.1]
- D5F53_11310: hypothetical protein [K02112; EC 7.1.2.2, 7.2.2.1]
- D5F53_00315: F0F1 ATP synthase subunit gamma [K02115]
- D5F53_00305: F0F1 ATP synthase subunit delta [K02113]
- D5F53_00325: F0F1 ATP synthase subunit epsilon [K02114]
- atpB (D5F53_00290): ATP synthase F0 subunit A [K02108]
- atpF (D5F53_00300): ATP synthase F0 subunit B [K02109]
- D5F53_00295: F0F1 ATP synthase subunit C [K02110]
- D5F53_10415: manganese-dependent inorganic pyrophosphatase [K15986; EC 3.6.1.1]
- ppaX (D5F53_28850): pyrophosphatase PpaX [K06019; EC 3.6.1.1]

Name of this pathway: Oxidative phosphorylation - Paenibacillus lautus
KEGG pathway plw00190
Class: Metabolism > Energy metabolism

[Modules complete in this genome]
- Cytochrome bc1 complex respiratory unit (M00151)
- Cytochrome c oxidase, prokaryotes (M00155)
- Cytochrome aa3-600 menaquinol oxidase (M00416)
- F-type ATPase, prokaryotes and chloroplasts (M00157)
